MapMan bin: Protein modification > targeting peptide maturation > mitochondrion > preprotein processing peptidase (ATP23)
Species: Cardamine hirsuta
Database: MapMan bin assignment (PLAZA 5.0)
Identifier: 18.11.2.5
Parent bin: Protein modification > targeting peptide maturation > mitochondrion

Genes assigned to this bin (1):
- CARHR077440
